A KEGG organism pathway
Organism: Corynebacterium accolens (Prokaryotes > Bacteria > Actinomycetota > Corynebacterium)
The steps and any description are KEGG's general ones. This genome's genes are matched to them by orthology.

## Reactions
- L-Selenocysteine => L-Alanine + Hydrogen selenide. L-Selenocysteine + Reduced acceptor <=> Hydrogen selenide + L-Alanine + Acceptor (R03599, EC 4.4.1.16). Catalysed by cysteine desulfurase / selenocysteine lyase: csd (CACC_06600).
- Hydrogen selenide => Selenophosphoric acid. ATP + Hydrogen selenide + H2O <=> AMP + Selenophosphoric acid + Orthophosphate (R03595, EC 2.7.9.3). Catalysed by selenide, water dikinase: selD (CACC_04770).
- L-Seryl-tRNA(Sec) + Selenophosphoric acid => L-Selenocysteinyl-tRNA(Sec). L-Seryl-tRNA(Sec) + Selenophosphoric acid <=> L-Selenocysteinyl-tRNA(Sec) + Orthophosphate (R08219, EC 2.9.1.1). Catalysed by L-seryl-tRNA(Ser) seleniumtransferase: selA (CACC_04780).
- Selenate => Adenylyl selenate. ATP + Selenate <=> Diphosphate + Adenylyl selenate (R04929, EC 2.7.7.4). Catalysed by sulfate adenylyltransferase subunit 1: cysNC (CACC_10700); sulfate adenylyltransferase subunit 2: cysD (CACC_10705).
- L-Selenocysteine => L-Selenocystathionine. O-Phosphorylhomoserine + L-Selenocysteine <=> L-Selenocystathionine + Orthophosphate (R04944, EC 2.5.1.48). Catalysed by cystathionine gamma-synthase: metB (CACC_09385).
- L-Selenocystathionine => Selenohomocysteine. L-Selenocystathionine + H2O <=> Selenohomocysteine + Ammonia + Pyruvate (R04941, EC 4.4.1.13). Catalysed by cysteine-S-conjugate beta-lyase: patB (CACC_08990).
- Selenohomocysteine => L-Selenomethionine. Selenohomocysteine + 5-Methyltetrahydropteroyltri-L-glutamate <=> L-Selenomethionine + Tetrahydropteroyltri-L-glutamate (R09365, EC 2.1.1.14). Catalysed by 5-methyltetrahydropteroyltriglutamate--homocysteine methyltransferase: metE (CACC_00120).
- L-Selenomethionine => Selenomethionyl-tRNA(Met). ATP + L-Selenomethionine + tRNA(Met) <=> AMP + Diphosphate + Selenomethionyl-tRNA(Met) (R04773, EC 6.1.1.10). Catalysed by methionyl-tRNA synthetase: metG (CACC_04245).
- L-Selenocysteine => L-Selenocystathionine. O-Succinyl-L-homoserine + L-Selenocysteine <=> L-Selenocystathionine + Succinate (R04946, EC 2.5.1.48). Catalysed by cystathionine gamma-synthase: metB.
- Selenite => Hydrogen selenide. Hydrogen selenide + 3 NADP+ + 3 H2O <=> Selenite + 3 NADPH + 5 H+ (R03596, EC 1.8.1.9). Catalysed by thioredoxin reductase (NADPH): trxB (CACC_11700).
- Methylselenic acid => Methaneselenol. 2 NADPH + 2 H+ + Methylselenic acid <=> 2 NADP+ + 2 H2O + Methaneselenol (R09372, EC 1.8.1.9). Catalysed by thioredoxin reductase (NADPH): trxB.

Name of this pathway: Selenocompound metabolism - Corynebacterium accolens
KEGG pathway cacc00450
Class: Metabolism > Metabolism of other amino acids
